Pyrimidine degradation in Melioribacter roseus P3M-2

Genome GCF_000279145.1 (Other_Bacteria); 3 of 7 orthologous groups present.

- RidA, Enamine deaminase RidA (COG0251; EC 3.5.99.10): MROS_RS11845 (WP_014856961.1, 153 aa)
- NfnB, Malonic semialdehyde reductase (COG0778; EC 1.1.1.298): MROS_RS04955 (WP_014855635.1, 212 aa), MROS_RS07090 (WP_014856046.1, 181 aa), MROS_RS07730 (WP_014856170.1, 169 aa)
- YdfG, 3-hydroxy acid dehydrogenase (COG4221; 1.1.1.298;EC 1.1.1.381): MROS_RS07785 (WP_014856181.1, 255 aa), MROS_RS10245 (WP_014856650.1, 234 aa)
Not found in this genome: SsuD (COG2141), PncA (COG1335), RutF (COG1853), UraA (COG2233)
